Motor proteins - Astyanax mexicanus (Mexican tetra)
KEGG pathway amex04814
Organism: Astyanax mexicanus (Mexican tetra) (Eukaryotes > Animals > Fishes > Characiformes)
Derived from the reference map by orthology, which does not show that the pathway is active here.
Class: Cellular Processes > Cell motility

Genes
dctn1a (103029055): dynactin subunit 1a isoform X2 [K04648]
dctn1b (103040401): dynactin subunit 1 isoform X1 [K04648]
actb2 (103030443): actin, cytoplasmic 2 [K05692]
actb1 (103039558): actin, cytoplasmic 1 [K05692]
myl1 (103022703): myosin light chain 1, skeletal muscle isoform [K05738]
tnnc1b (103021519): troponin C, slow skeletal and cardiac muscles-like [K05865]
103023479: troponin C, slow skeletal and cardiac muscles-like [K05865]
tnnc1a (103033571): troponin C, slow skeletal and cardiac muscles [K05865]
tuba5 (103031418): tubulin alpha 5 isoform X2 [K07374]
103033696: tubulin alpha-8 chain-like [K07374]
103034236: tubulin alpha-1A chain-like [K07374]
103034569: tubulin alpha-1A chain-like [K07374]
103037973: tubulin alpha chain [K07374]
103038315: tubulin alpha chain [K07374]
103038622: tubulin alpha chain-like [K07374]
103038928: tubulin alpha chain-like [K07374]
103041851: tubulin alpha-8 chain-like [K07374]
tuba8l2 (103042625): tubulin alpha chain [K07374]
103046666: tubulin alpha-1A chain [K07374]
111194075: tubulin alpha chain-like [K07374]
tuba1a (111194076): tubulin alpha-1A chain [K07374]
111195381: tubulin alpha-1B chain [K07374]
111195382: LOW QUALITY PROTEIN: tubulin alpha-1C chain-like [K07374]
125785677: tubulin alpha chain-like [K07374]
zgc:65894 (103022310): tubulin beta-4B chain [K07375]
tubb4ba (103024068): beta-tubulin family protein [K07375]
tubb2b (103024866): tubulin beta-2b chain [K07375]
tubb4bl (103026320): tubulin beta-4B chain [K07375]
tubb5 (103034833): tubulin beta-5 chain [K07375]
tubb6 (103034970): tubulin, beta 6 class V [K07375]
tubb1 (103035708): tubulin beta-1 chain [K07375]
tubb3 (103038863): tubulin beta-3 chain [K07375]
103041736: tubulin beta-2A chain [K07375]
tubb4bb (103045037): tubulin beta-4b chain [K07375]
myo3b (103036686): myosin-IIIb isoform X1 [K08834; EC 2.7.11.1]
myo3a (103043185): myosin-IIIa isoform X1 [K08834; EC 2.7.11.1]
103045363: tropomyosin alpha-4 chain-like isoform X1 [K09290]
tpm3 (125799484): tropomyosin 3 [K09290]
myl2b (103044021): myosin, light chain 2b, regulatory, cardiac, slow isoform X3 [K10351]
myl2a (103047490): myosin regulatory light chain 2a [K10351]
myh11a (103025732): myosin-11-like isoform X2 [K10352]
103030665: myosin-9 [K10352]
myh9a (103031756): myosin-9-like [K10352]
myh10 (103035482): myosin-10 [K10352]
myo1ha (103025452): unconventional myosin-Ih [K10356]
myo1hb (103029102): unconventional myosin-Ih [K10356]
myo1eb (103036311): myosin IEb [K10356]
myo1ca (103036339): unconventional myosin-Ic isoform X1 [K10356]
myo1g (103039331): unconventional myosin-Ig isoform X1 [K10356]
myo1b (103043526): unconventional myosin-Ib isoform X2 [K10356]
myo1cb (103044701): myosin Ic, paralog b isoform X1 [K10356]
myo1f (103044727): unconventional myosin-If [K10356]
myo1d (103046626): unconventional myosin-Id [K10356]
myo1ea (103047085): unconventional myosin-Ie isoform X1 [K10356]
myo5c (103034187): unconventional myosin-Vc [K10357]
myo5ab (103035272): unconventional myosin-Va isoform X1 [K10357]
myo5b (103036881): unconventional myosin-Vb isoform X1 [K10357]
myo5aa (103045116): unconventional myosin-Va isoform X1 [K10357]
si:dkey-110c1.10 (125782204): unconventional myosin-Vb [K10357]
myo6a (103031958): myosin VIa isoform X1 [K10358]
myo6b (103045863): myosin VIb isoform X1 [K10358]
myo7ab (103035949): unconventional myosin-VIIa isoform X1 [K10359]
myo7aa (103038607): myosin VIIAa isoform X1 [K10359]
myo9aa (103025309): unconventional myosin-IXAa isoform X1 [K10360]
myo9bl (103035794): unconventional myosin-IXb isoform X1 [K10360]
myo9b (103040995): unconventional myosin-IXb isoform X1 [K10360]
myo15aa (103026203): unconventional myosin-XV isoform X1 [K10361]
myo15b (103028037): unconventional myosin-XV-like [K10361]
myo15ab (103045705): unconventional myosin-XV-like [K10361]
103022748: unconventional myosin-XVIIIb-like [K10362]
myo18ab (103038552): unconventional myosin-XVIIIa isoform X5 [K10362]
myo18aa (103041745): unconventional myosin-XVIIIa isoform X1 [K10362]
capza1b (103046390): F-actin-capping protein subunit alpha-1b [K10364]
capza1a (103046653): F-actin-capping protein subunit alpha-1a [K10364]
capzb (103044673): F-actin-capping protein subunit beta isoform X1 [K10365]
tnni4b.1 (103028251): troponin I, slow skeletal muscle-like [K10371]
tnni4b.2 (103028890): troponin I, slow skeletal muscle-like [K10371]
103029192: troponin I, slow skeletal muscle-like [K10371]
tnni1d (103034510): troponin I, slow skeletal muscle-like [K10371]
tnni1b (103040607): troponin I, slow skeletal muscle [K10371]
tnni1c (103045935): troponin I, slow skeletal muscle-like [K10371]
tnni4a (107197701): troponin I, fast skeletal muscle-like [K10371]
tnnt1 (103026010): troponin T, slow skeletal muscle [K10372]
103027612: troponin T, slow skeletal muscle-like [K10372]
103035662: troponin T, slow skeletal muscle isoform X1 [K10372]
103040917: tropomyosin alpha-1 chain isoform X1 [K10373]
tpm1 (103046255): tropomyosin alpha-1 chain isoform X1 [K10373]
tpm2 (103044350): tropomyosin beta chain isoform X1 [K10374]
tpm4b (103021908): tropomyosin alpha-1 chain-like isoform X1 [K10375]
tpm4a (103036175): tropomyosin alpha-1 chain isoform X1 [K10375]
tubg1 (103042947): tubulin gamma-1 chain [K10389]
tubd1 (103035343): tubulin delta chain [K10390]
tube1 (103027558): tubulin epsilon chain [K10391]
kif1b (103027085): kinesin-like protein KIF1B isoform X3 [K10392]
kif1aa (103029417): kinesin-like protein KIF1A isoform X1 [K10392]
kif1ab (103038653): kinesin-like protein KIF1A isoform X1 [K10392]
kif1ca (103042137): LOW QUALITY PROTEIN: kinesin-like protein KIF1C [K10392]
si:ch73-375g18.1 (103042456): kinesin-like protein KIF1C isoform X1 [K10392]
103035435: kinesin-like protein KIF2A isoform X1 [K10393]
kif2a (103036583): kinesin-like protein KIF2A isoform X1 [K10393]
kif2c (103047317): kinesin-like protein KIF2C isoform X1 [K10393]
kif3a (103027986): kinesin-like protein KIF3A isoform X2 [K10394]
kif4 (103029274): LOW QUALITY PROTEIN: chromosome-associated kinesin KIF4 [K10395]
kif5ab (103025097): kinesin heavy chain [K10396; EC 5.6.1.3]
kif5bb (103036418): kinesin-1 heavy chain isoform X1 [K10396; EC 5.6.1.3]
103038215: kinesin-1 heavy chain [K10396; EC 5.6.1.3]
kif5c (125804962): kinesin family member 5 (plus-end-directed kinesin ATPase) [K10396; EC 5.6.1.3]
kif5aa (125806088): kinesin family member 5 (plus-end-directed kinesin ATPase) [K10396; EC 5.6.1.3]
kif6 (103040223): kinesin-like protein KIF6 [K10397]
kif9 (103041620): kinesin-like protein KIF9 isoform X1 [K10397]
kif11 (103028747): kinesin-like protein KIF11 [K10398]
kif15 (103027592): kinesin-like protein KIF15 isoform X3 [K10400]
kif18a (103024434): kinesin-like protein KIF18A [K10401]
kif20ba (103026970): kinesin-like protein KIF20B isoform X1 [K10402]
kif20bb (103039921): kinesin-like protein KIF20B isoform X1 [K10402]
kif20a (103042345): kinesin-like protein KIF20A [K10402]
zgc:56231 (103047556): kinesin-like protein KIF20A [K10402]
kif22 (103034715): kinesin-like protein KIF22 [K10403]
kif26ab (103039212): kinesin-like protein KIF26A isoform X2 [K10404]
kif26aa (103043676): kinesin-like protein KIF26A isoform X1 [K10404]
kif26ba (103046648): LOW QUALITY PROTEIN: kinesin-like protein KIF26B [K10404]
kifc1 (103029193): LOW QUALITY PROTEIN: kinesin-like protein KIFC1 [K10405; EC 5.6.1.4]
103025978: kinesin-like protein KIN-14I isoform X1 [K10406]
kifc3 (103041085): kinesin-like protein KIFC3 isoform X1 [K10406]
si:ch211-257p13.3 (103045287): kinesin-like protein KIFC3 isoform X1 [K10406]
klc3 (103044410): kinesin light chain 3 [K10407]
klc1a (103045712): kinesin light chain 1 isoform X1 [K10407]
klc1b (103047573): kinesin light chain 1b isoform X7 [K10407]
111194328: kinesin light chain 2 isoform X2 [K10407]
111194329: kinesin light chain 1-like [K10407]
111194330: LOW QUALITY PROTEIN: kinesin light chain 2 [K10407]
125782228: kinesin light chain 1-like [K10407]
si:dkey-233k19.3 (103021919): LOW QUALITY PROTEIN: dynein heavy chain 11, axonemal-like [K10408]
dnah7 (103025335): dynein heavy chain 7, axonemal [K10408]
dnah5l (103026462): dynein heavy chain 5, axonemal-like [K10408]
dnah2 (103026811): LOW QUALITY PROTEIN: dynein heavy chain 2, axonemal [K10408]
dnah9 (103027428): dynein heavy chain 9, axonemal [K10408]
dnah9l (103030653): LOW QUALITY PROTEIN: dynein heavy chain 11, axonemal-like [K10408]
dnah12 (103031506): dynein heavy chain 12, axonemal [K10408]
dnah10 (103033516): dynein heavy chain 10, axonemal [K10408]
dnah5 (103034089): LOW QUALITY PROTEIN: dynein heavy chain 5, axonemal [K10408]
dnah3 (103035185): dynein axonemal heavy chain [K10408]
dnah1 (103039006): LOW QUALITY PROTEIN: dynein heavy chain 1, axonemal [K10408]
dnai1.2 (103036091): dynein intermediate chain 1, axonemal [K10409]
dnali1 (103022880): axonemal dynein light intermediate polypeptide 1 [K10410]
103038402: axonemal dynein light intermediate polypeptide 1-like [K10410]
dnal1 (103044406): dynein light chain 1, axonemal isoform X1 [K10411]
dnal4a (103029781): dynein light chain 4, axonemal [K10412]
dync1h1 (103041819): cytoplasmic dynein 1 heavy chain 1 isoform X1 [K10413]
dync2h1 (103040540): cytoplasmic dynein 2 heavy chain 1 isoform X1 [K10414]
dync1i2b (103022543): dynein, cytoplasmic 1, intermediate chain 2a isoform X1 [K10415]
dync1i1a (103027766): cytoplasmic dynein 1 intermediate chain 1 isoform X1 [K10415]
dync1i2a (103032060): dynein, cytoplasmic 1, intermediate chain 2a isoform X1 [K10415]
dync1i1 (103032145): cytoplasmic dynein 1 intermediate chain 1 isoform X1 [K10415]
dync1li1 (103025144): cytoplasmic dynein 1 light intermediate chain 1 [K10416]
dync1li2 (103045291): cytoplasmic dynein 1 light intermediate chain 2 isoform X1 [K10416]
dync2li1 (103024887): cytoplasmic dynein 2 light intermediate chain 1 [K10417]
dynll2a (103028862): dynein, light chain, LC8-type 2a [K10418]
dynll1 (103032256): dynein light chain 1, cytoplasmic [K10418]
dynll2b (103041528): dynein, light chain, LC8-type 2b [K10418]
dynlrb1 (103024926): dynein light chain roadblock-type 1 [K10419]
103025073: dynein light chain roadblock-type 2 [K10419]
dynlt3 (103026579): dynein light chain Tctex-type 3 [K10420]
dynlt1b (103040298): dynein light chain Tctex-type 1 [K10420]
dctn2 (103023724): dynactin subunit 2 [K10424]
dctn3 (103034730): dynactin subunit 3 isoform X1 [K10425]
dctn4 (103022004): dynactin subunit 4 isoform X1 [K10426]
dctn5 (103042460): dynactin subunit 5 [K10427]
dctn6 (103026360): dynactin subunit 6 [K10428]
dnai2b (103024033): dynein intermediate chain 2, axonemal [K11143]
125785702: centromere-associated protein E-like isoform X1 [K11498]
125785703: centromere-associated protein E-like isoform X1 [K11498]
103044421: troponin C, skeletal muscle-like [K12042]
tnnc2.1 (103044939): troponin C, skeletal muscle [K12042]
103022042: troponin I, fast skeletal muscle-like [K12043]
103034366: troponin I, fast skeletal muscle-like [K12043]
103034679: troponin I, fast skeletal muscle-like [K12043]
tnni2a.2 (103035007): troponin I, fast skeletal muscle-like [K12043]
103035544: troponin I, fast skeletal muscle-like [K12043]
111193053: troponin I, fast skeletal muscle-like [K12043]
tnnt2d (103030159): troponin T, cardiac muscle isoforms-like [K12045]
tnnt2e (103040249): troponin T, cardiac muscle isoforms-like isoform X2 [K12045]
tnnt2b (103042012): troponin T, cardiac muscle isoform X1 [K12045]
tnnt2c (103045537): troponin T, cardiac muscle [K12045]
tnnt3a (103031503): troponin T, fast skeletal muscle isoforms-like isoform X1 [K12046]
tnnt3b (103044918): troponin T, fast skeletal muscle isoforms isoform X3 [K12046]
acta2 (103040556): actin, aortic smooth muscle [K12313]
acta1a (103024089): actin, alpha cardiac-like [K12314]
actc1b (103025229): actin, alpha skeletal muscle 2 [K12314]
acta1b (103031709): actin, alpha skeletal muscle 2 [K12314]
actc2 (103031734): actin, alpha cardiac muscle 1 [K12314]
103039206: LOW QUALITY PROTEIN: actin, alpha cardiac muscle 1 [K12314]
acte1 (103042272): actin, alpha cardiac muscle 1 [K12314]
actc1a (103042935): actin, alpha cardiac [K12314]
111196450: actin, alpha cardiac [K12314]
myo10 (103024677): LOW QUALITY PROTEIN: unconventional myosin-X [K12559]
myo10l1 (103029703): unconventional myosin-X-like [K12559]
myo10l3 (103047444): LOW QUALITY PROTEIN: unconventional myosin-X-like [K12559]
zgc:163073 (103034677): myosin light polypeptide 6 [K12749]
cmlc1 (103024626): cardiac myosin light chain-1 [K12750]
myl4 (103026687): myosin light chain 4 [K12750]
103026881: myosin light chain 4 [K12750]
myl6 (103021650): myosin light polypeptide 6 isoform X1 [K12751]
zgc:153867 (103044924): myosin light polypeptide 6-like isoform X4 [K12751]
111191483: myosin light chain 5-like [K12753]
myl7 (103025855): myosin regulatory light chain 2, atrial isoform [K12754]
myl9a (103022187): myosin regulatory light polypeptide 9 [K12755]
myl9b (103045271): myosin regulatory light polypeptide 9b [K12755]
103022780: myosin regulatory light chain 2B, cardiac muscle isoform isoform X1 [K12756]
myl10 (103039046): myosin regulatory light chain 10 [K12756]
103037289: myosin regulatory light chain 2, smooth muscle minor isoform [K12757]
myl12.1 (103039566): myosin, light chain 12, genome duplicate 1 [K12757]
mylpfa (103045793): myosin regulatory light chain 2, skeletal muscle [K12758]
mylpfb (103046635): myosin regulatory light chain 2, skeletal muscle [K12758]
stard9 (103021429): StAR-related lipid transfer protein 9 [K16491]
hook3 (103042504): protein Hook homolog 3 isoform X3 [K16536]
actr1b (103036907): actin related protein 1B [K16575]
actr10 (103044751): actin-related protein 10 [K16576]
bicdl2 (103029064): BICD family-like cargo adapter [K16756]
bicdl1 (103036882): BICD family-like cargo adapter [K16756]
si:ch211-235m3.5 (111194552): BICD family-like cargo adapter [K16756]
kif23 (103039134): kinesin-like protein KIF23 isoform X1 [K17387]
myo16 (103027297): LOW QUALITY PROTEIN: unconventional myosin-XVI [K17481]
myh6 (103031694): myosin-6 [K17751]
smyhc2 (103040277): myosin-7-like [K17751]
103041884: myosin-7 [K17751]
111193355: myosin-7-like [K17751]
111193356: myosin-7 [K17751]
kif13a (103037133): LOW QUALITY PROTEIN: kinesin-like protein KIF13A [K17914]
kif13bb (103039015): kinesin-like protein KIF13B isoform X5 [K17914]
kif13ba (103042687): kinesin-like protein KIF13B isoform X1 [K17914]
kif14 (103036299): kinesin-like protein KIF14 isoform X2 [K17915]
kif16ba (103026879): kinesin-like protein KIF16B isoform X1 [K17916]
kif25 (103037140): kinesin-like protein KIF25 [K18627]
kif7 (103047887): kinesin-like protein KIF7 [K18806]
kif3b (103035116): kinesin-like protein KIF3B [K20196]
kif3cb (103037192): kinesin-like protein KIF3B [K20197]
kif3c (103045204): kinesin-like protein KIF3C isoform X1 [K20197]
kif17 (103022265): kinesin-like protein KIF17 isoform X1 [K20198]
myo7ba (103031634): unconventional myosin-VIIa [K21868]
myo7bb (103037376): unconventional myosin-VIIb [K21868]
103029962: kinesin-like protein KIF21A isoform X12 [K24185]
kif21a (103038669): kinesin-like protein KIF21A isoform X5 [K24185]
kif21b (103045846): kinesin-like protein KIF21B isoform X1 [K24185]
103027572: myosin-1B-like [K24220]
103027891: myosin-1-like [K24220]
103029724: myosin heavy chain, fast skeletal muscle-like isoform X1 [K24220]
103031014: LOW QUALITY PROTEIN: myosin heavy chain, fast skeletal muscle-like [K24220]
103033118: myosin heavy chain, fast skeletal muscle-like [K24220]
103033442: myosin heavy chain, fast skeletal muscle-like [K24220]
103037429: myosin heavy chain, fast skeletal muscle-like [K24220]
myhb (103037527): myosin heavy chain, fast skeletal muscle [K24220]
myh7bb (103040548): myosin-7 isoform X1 [K24220]
103043084: myosin heavy chain, fast skeletal muscle-like [K24220]
103043387: myosin heavy chain, fast skeletal muscle-like [K24220]
103043447: myosin heavy chain, fast skeletal muscle-like isoform X2 [K24220]
dnai3 (103027548): WD repeat-containing protein 63 isoform X1 [K24722]
dnai4 (103046564): WD repeat-containing protein 78 isoform X1 [K24723]
kifap3a (103028328): kinesin-associated protein 3 [K25388]
kifap3b (103035213): kinesin-associated protein 3 [K25388]
dynlt5 (103044040): tctex1 domain-containing protein 1 [K25421]
103043962: unconventional myosin-XIX [K25838]
kif19 (103024343): kinesin-like protein KIF19 isoform X1 [K26157]
